A KEGG organism pathway
Organism: Actinoalloteichus fjordicus (Prokaryotes > Bacteria > Actinomycetota > Actinoalloteichus)
Genes are placed on KEGG's reference pathway by orthology. The organism may not use every step.

Reaction sequence 1 (genes listed for only part of it):
1) Palmitoyl-CoA => trans-Hexadec-2-enoyl-CoA. Palmitoyl-CoA + FAD <=> trans-Hexadec-2-enoyl-CoA + FADH2 (R01279, EC 1.3.8.7). Catalysed by acyl-CoA dehydrogenase: UA74_13480.
2) trans-Hexadec-2-enoyl-CoA <=> (S)-3-Hydroxyhexadecanoyl-CoA. (S)-3-Hydroxyhexadecanoyl-CoA <=> trans-Hexadec-2-enoyl-CoA + H2O (R04738, EC 4.2.1.17). Catalysed by enoyl-CoA hydratase: UA74_06365.
3) (S)-3-Hydroxyhexadecanoyl-CoA <=> 3-Oxopalmitoyl-CoA. Reaction R04737. No gene is listed for this step.
4) 3-Oxopalmitoyl-CoA <=> Tetradecanoyl-CoA + Acetyl-CoA. Tetradecanoyl-CoA + Acetyl-CoA <=> CoA + 3-Oxopalmitoyl-CoA (R03991, EC 2.3.1.16). Catalysed by acetyl-CoA acyltransferase: UA74_11700, UA74_23745.
5) Tetradecanoyl-CoA => trans-Tetradec-2-enoyl-CoA. Tetradecanoyl-CoA + FAD <=> trans-Tetradec-2-enoyl-CoA + FADH2 (R03990, EC 1.3.8.7). Catalysed by acyl-CoA dehydrogenase: UA74_13480.
6) trans-Tetradec-2-enoyl-CoA <=> (S)-3-Hydroxytetradecanoyl-CoA. (S)-3-Hydroxytetradecanoyl-CoA <=> trans-Tetradec-2-enoyl-CoA + H2O (R04740, EC 4.2.1.17). Catalysed by enoyl-CoA hydratase: UA74_06365.
7) (S)-3-Hydroxytetradecanoyl-CoA <=> 3-Oxotetradecanoyl-CoA. Reaction R04739. No gene is listed for this step.
8) 3-Oxotetradecanoyl-CoA <=> Lauroyl-CoA + Acetyl-CoA. Lauroyl-CoA + Acetyl-CoA <=> CoA + 3-Oxotetradecanoyl-CoA (R03858, EC 2.3.1.16). Catalysed by acetyl-CoA acyltransferase: UA74_11700, UA74_23745.
9) Lauroyl-CoA => 2-trans-Dodecenoyl-CoA. Lauroyl-CoA + FAD <=> 2-trans-Dodecenoyl-CoA + FADH2 (R03857, EC 1.3.8.7). Catalysed by acyl-CoA dehydrogenase: UA74_13480.
10) 2-trans-Dodecenoyl-CoA <=> (S)-3-Hydroxydodecanoyl-CoA. (S)-3-Hydroxydodecanoyl-CoA <=> 2-trans-Dodecenoyl-CoA + H2O (R04170, EC 4.2.1.17). Catalysed by enoyl-CoA hydratase: UA74_06365.
11) (S)-3-Hydroxydodecanoyl-CoA <=> 3-Oxododecanoyl-CoA. Reaction R04741. No gene is listed for this step.
12) 3-Oxododecanoyl-CoA <=> Decanoyl-CoA + Acetyl-CoA. Decanoyl-CoA + Acetyl-CoA <=> CoA + 3-Oxododecanoyl-CoA (R04742, EC 2.3.1.16). Catalysed by acetyl-CoA acyltransferase: UA74_11700, UA74_23745.
13) Decanoyl-CoA => trans-Dec-2-enoyl-CoA. Decanoyl-CoA + FAD <=> trans-Dec-2-enoyl-CoA + FADH2 (R04754, EC 1.3.8.7). Catalysed by acyl-CoA dehydrogenase: UA74_13480.
14) trans-Dec-2-enoyl-CoA <=> (S)-Hydroxydecanoyl-CoA. (S)-Hydroxydecanoyl-CoA <=> trans-Dec-2-enoyl-CoA + H2O (R04744, EC 4.2.1.17). Catalysed by enoyl-CoA hydratase: UA74_06365.
15) (S)-Hydroxydecanoyl-CoA <=> 3-Oxodecanoyl-CoA. Reaction R04743. No gene is listed for this step.
16) 3-Oxodecanoyl-CoA <=> Octanoyl-CoA + Acetyl-CoA. Octanoyl-CoA + Acetyl-CoA <=> CoA + 3-Oxodecanoyl-CoA (R03778, EC 2.3.1.16). Catalysed by acetyl-CoA acyltransferase: UA74_11700, UA74_23745.
17) Octanoyl-CoA => trans-Oct-2-enoyl-CoA. Octanoyl-CoA + FAD <=> trans-Oct-2-enoyl-CoA + FADH2 (R03777, EC 1.3.8.7). Catalysed by acyl-CoA dehydrogenase: UA74_13480.
18) trans-Oct-2-enoyl-CoA <=> (S)-3-Hydroxyoctanoyl-CoA. (S)-3-Hydroxyoctanoyl-CoA <=> trans-Oct-2-enoyl-CoA + H2O (R04746, EC 4.2.1.17). Catalysed by enoyl-CoA hydratase: UA74_06365.
19) (S)-3-Hydroxyoctanoyl-CoA <=> 3-Oxooctanoyl-CoA. Reaction R04745. No gene is listed for this step.
20) 3-Oxooctanoyl-CoA <=> Hexanoyl-CoA + Acetyl-CoA. Hexanoyl-CoA + Acetyl-CoA <=> CoA + 3-Oxooctanoyl-CoA (R04747, EC 2.3.1.16). Catalysed by acetyl-CoA acyltransferase: UA74_11700, UA74_23745.
21) Hexanoyl-CoA => trans-Hex-2-enoyl-CoA. Hexanoyl-CoA + FAD <=> trans-Hex-2-enoyl-CoA + FADH2 (R04751, EC 1.3.8.7). Catalysed by acyl-CoA dehydrogenase: UA74_13480.
22) trans-Hex-2-enoyl-CoA <=> (S)-Hydroxyhexanoyl-CoA. (S)-Hydroxyhexanoyl-CoA <=> trans-Hex-2-enoyl-CoA + H2O (R04749, EC 4.2.1.17). Catalysed by enoyl-CoA hydratase: UA74_06365.
23) (S)-Hydroxyhexanoyl-CoA <=> 3-Oxohexanoyl-CoA. Reaction R04748. No gene is listed for this step.
24) 3-Oxohexanoyl-CoA <=> Butanoyl-CoA + Acetyl-CoA. Acetyl-CoA + Butanoyl-CoA <=> CoA + 3-Oxohexanoyl-CoA (R01177, EC 2.3.1.16, 2.3.1.9). Catalysed by acetyl-CoA C-acetyltransferase: UA74_03840, UA74_07195; acetyl-CoA acyltransferase: UA74_11700, UA74_23745.
25) Butanoyl-CoA => Crotonoyl-CoA. Butanoyl-CoA + FAD <=> FADH2 + Crotonoyl-CoA (R01175, EC 1.3.8.7). Catalysed by acyl-CoA dehydrogenase: UA74_13480.
26) Crotonoyl-CoA <=> (S)-3-Hydroxybutanoyl-CoA. (S)-3-Hydroxybutanoyl-CoA <=> Crotonoyl-CoA + H2O (R03026, EC 4.2.1.17). Catalysed by enoyl-CoA hydratase: UA74_06365.
27) (S)-3-Hydroxybutanoyl-CoA <=> Acetoacetyl-CoA. Reaction R01975. No gene is listed for this step.
28) Acetoacetyl-CoA <=> Acetyl-CoA. 2 Acetyl-CoA <=> CoA + Acetoacetyl-CoA (R00238, EC 2.3.1.16, 2.3.1.9). Catalysed by acetyl-CoA C-acetyltransferase: UA74_03840, UA74_07195; acetyl-CoA acyltransferase: UA74_11700, UA74_23745.

Further reactions:
- Hexadecanoic acid <=> Palmitoyl-CoA. ATP + Hexadecanoic acid + CoA <=> AMP + Palmitoyl-CoA + Diphosphate (R01280, EC 6.2.1.3). Catalysed by long-chain-fatty-acid---CoA ligase: UA74_13520, UA74_16970, UA74_24870, UA74_28125.
- Glutaryl-CoA => Crotonoyl-CoA. Glutaryl-CoA + FAD <=> FADH2 + Crotonoyl-CoA + CO2 (R02487, EC 1.3.8.6). Catalysed by glutaryl-CoA dehydrogenase: UA74_28885.
- Aldehyde <=> Fatty acid. Aldehyde + NAD+ + H2O <=> Fatty acid + NADH + H+ (R00631, EC 1.2.1.3). Catalysed by aldehyde dehydrogenase (NAD+): UA74_07955, UA74_13565, UA74_14380, UA74_27400.

Name of this pathway: Fatty acid degradation - Actinoalloteichus fjordicus
KEGG pathway acad00071
Class: Metabolism > Lipid metabolism

Modules complete in this genome:
- beta-Oxidation, acyl-CoA synthesis (M00086)
